A KEGG organism pathway
Organism: Isoptericola dokdonensis (Prokaryotes > Bacteria > Actinomycetota > Isoptericola)
Genes are placed on KEGG's reference pathway by orthology. The organism may not use every step.

Reaction sequence 1
1. Pyruvate + Thiamin diphosphate => 2-(alpha-Hydroxyethyl)thiamine diphosphate. Pyruvate + Thiamin diphosphate <=> 2-(alpha-Hydroxyethyl)thiamine diphosphate + CO2 (R00014, EC 1.2.4.1). Catalysed by pyruvate dehydrogenase E1 component: aceE (I598_0294).
2. 2-(alpha-Hydroxyethyl)thiamine diphosphate + Enzyme N6-(lipoyl)lysine <=> [Dihydrolipoyllysine-residue acetyltransferase] S-acetyldihydrolipoyllysine + Thiamin diphosphate (R03270, EC 1.2.4.1). Catalysed by pyruvate dehydrogenase E1 component: aceE.
3. [Dihydrolipoyllysine-residue acetyltransferase] S-acetyldihydrolipoyllysine => Acetyl-CoA + Enzyme N6-(dihydrolipoyl)lysine. Acetyl-CoA + Enzyme N6-(dihydrolipoyl)lysine <=> CoA + [Dihydrolipoyllysine-residue acetyltransferase] S-acetyldihydrolipoyllysine (R02569, EC 2.3.1.12). Catalysed by pyruvate dehydrogenase E2 component (dihydrolipoyllysine-residue acetyltransferase): aceF (I598_0356).
Alternative to steps 1-3: Pyruvate => Acetyl-CoA. Pyruvate + CoA + NAD+ <=> Acetyl-CoA + CO2 + NADH + H+ (R00209, EC 1.2.1.104). Catalysed by pyruvate dehydrogenase E1 component: aceE; dihydrolipoyl dehydrogenase: lpdC (I598_0102); pyruvate dehydrogenase E2 component (dihydrolipoyllysine-residue acetyltransferase): aceF.
4. Enzyme N6-(dihydrolipoyl)lysine <=> Enzyme N6-(lipoyl)lysine. Enzyme N6-(dihydrolipoyl)lysine + NAD+ <=> Enzyme N6-(lipoyl)lysine + NADH + H+ (R07618, EC 1.8.1.4). Catalysed by dihydrolipoyl dehydrogenase: lpdC.

Reaction sequence 2
1. Octanoyl-[acp] => [Lipoyl-carrier protein E2]-N6-octanoyl-L-lysine. Octanoyl-[acp] + Lipoyl-carrier protein E2 <=> [Lipoyl-carrier protein E2]-N6-octanoyl-L-lysine + Acyl-carrier protein (R12427, EC 2.3.1.181). Catalysed by lipoyl(octanoyl) transferase: lipB (I598_0351).
2. [Lipoyl-carrier protein E2]-N6-octanoyl-L-lysine => Enzyme N6-(dihydrolipoyl)lysine. [Lipoyl-carrier protein E2]-N6-octanoyl-L-lysine + [Fe-S] cluster scaffold protein carrying a [4Fe-4S]2+ cluster + 2 S-Adenosyl-L-methionine + 2 Reduced [2Fe-2S] ferredoxin + 8 H+ <=> Enzyme N6-(dihydrolipoyl)lysine + [Fe-S] cluster scaffold protein + 2 Hydrogen sulfide + 4 Fe2+ + 2 L-Methionine + 2 5'-Deoxyadenosine + 2 Oxidized [2Fe-2S] ferredoxin (R12423, EC 2.8.1.8). Catalysed by lipoyl synthase: lipA (I598_0350).
3. From the substrate of step 1: Octanoyl-[acp] => [Glycine cleavage system H]-N6-octanoyl-L-lysine. Octanoyl-[acp] + Glycine cleavage system H <=> [Glycine cleavage system H]-N6-octanoyl-L-lysine + Acyl-carrier protein (R12428, EC 2.3.1.181). Catalysed by lipoyl(octanoyl) transferase: lipB.
4. [Glycine cleavage system H]-N6-octanoyl-L-lysine => Dihydrolipoylprotein. [Glycine cleavage system H]-N6-octanoyl-L-lysine + [Fe-S] cluster scaffold protein carrying a [4Fe-4S]2+ cluster + 2 S-Adenosyl-L-methionine + 2 Reduced [2Fe-2S] ferredoxin + 8 H+ <=> Dihydrolipoylprotein + [Fe-S] cluster scaffold protein + 2 Hydrogen sulfide + 4 Fe2+ + 2 L-Methionine + 2 5'-Deoxyadenosine + 2 Oxidized [2Fe-2S] ferredoxin (R12424, EC 2.8.1.8). Catalysed by lipoyl synthase: lipA.

Reaction sequence 3
1. Glycine + Lipoylprotein <=> [Protein]-S8-aminomethyldihydrolipoyllysine + CO2 (R03425, EC 1.4.4.2). Catalysed by glycine cleavage system P protein (glycine dehydrogenase): gcvP (I598_2434).
2. [Protein]-S8-aminomethyldihydrolipoyllysine + Tetrahydrofolate <=> Dihydrolipoylprotein + 5,10-Methylenetetrahydrofolate + Ammonia (R04125, EC 2.1.2.10). Catalysed by glycine cleavage system T protein (aminomethyltransferase): gcvT (I598_2433).
3. Dihydrolipoylprotein <=> Lipoylprotein. Dihydrolipoylprotein + NAD+ <=> Lipoylprotein + NADH + H+ (R03815, EC 1.8.1.4). Catalysed by dihydrolipoyl dehydrogenase: lpdC.
4. From the substrate of step 2: Glycine + Tetrahydrofolate => Ammonia + 5,10-Methylenetetrahydrofolate. Glycine + Tetrahydrofolate + NAD+ <=> 5,10-Methylenetetrahydrofolate + Ammonia + CO2 + NADH + H+ (R01221, EC 1.4.1.27). Catalysed by glycine cleavage system P protein (glycine dehydrogenase): gcvP; dihydrolipoyl dehydrogenase: lpdC; glycine cleavage system T protein (aminomethyltransferase): gcvT; glycine cleavage system H protein: gcvH (I598_2432).

Further reactions
Links Enzyme N6-(dihydrolipoyl)lysine + 2-Methylpropanoyl-CoA and [Dihydrolipoyllysine-residue (2-methylpropanoyl)transferase] S-(2-methylpropanoyl)dihydrolipoyllysine. 2-Methylpropanoyl-CoA + Enzyme N6-(dihydrolipoyl)lysine <=> CoA + [Dihydrolipoyllysine-residue (2-methylpropanoyl)transferase] S-(2-methylpropanoyl)dihydrolipoyllysine (R02662, EC 2.3.1.168). Catalysed by 2-oxoisovalerate dehydrogenase E2 component (dihydrolipoyl transacylase): pdhC_1 (I598_1786), pdhC_2 (I598_2169).
Links Enzyme N6-(dihydrolipoyl)lysine + (S)-2-Methylbutanoyl-CoA and [Dihydrolipoyllysine-residue (2-methylpropanoyl)transferase] S-(2-methylbutanoyl)dihydrolipoyllysine. (S)-2-Methylbutanoyl-CoA + Enzyme N6-(dihydrolipoyl)lysine <=> CoA + [Dihydrolipoyllysine-residue (2-methylpropanoyl)transferase] S-(2-methylbutanoyl)dihydrolipoyllysine (R03174, EC 2.3.1.168). Catalysed by 2-oxoisovalerate dehydrogenase E2 component (dihydrolipoyl transacylase): pdhC_1, pdhC_2.
Links Enzyme N6-(dihydrolipoyl)lysine + 3-Methylbutanoyl-CoA and [Dihydrolipoyllysine-residue (2-methylpropanoyl)transferase] S-(3-methylbutanoyl)dihydrolipoyllysine. 3-Methylbutanoyl-CoA + Enzyme N6-(dihydrolipoyl)lysine <=> CoA + [Dihydrolipoyllysine-residue (2-methylpropanoyl)transferase] S-(3-methylbutanoyl)dihydrolipoyllysine (R04097, EC 2.3.1.168). Catalysed by 2-oxoisovalerate dehydrogenase E2 component (dihydrolipoyl transacylase): pdhC_1, pdhC_2.
2-Oxoglutarate + Thiamin diphosphate => 3-Carboxy-1-hydroxypropyl-ThPP. 2-Oxoglutarate + Thiamin diphosphate <=> 3-Carboxy-1-hydroxypropyl-ThPP + CO2 (R00621, EC 1.2.4.2). Catalysed by multifunctional 2-oxoglutarate metabolism enzyme: kgd (I598_3399).
3-Carboxy-1-hydroxypropyl-ThPP + Enzyme N6-(lipoyl)lysine <=> [Dihydrolipoyllysine-residue succinyltransferase] S-succinyldihydrolipoyllysine + Thiamin diphosphate (R03316, EC 1.2.4.2). Catalysed by multifunctional 2-oxoglutarate metabolism enzyme: kgd.
Links Thiamin diphosphate + 3-Methyl-2-oxobutanoic acid and 2-Methyl-1-hydroxypropyl-ThPP. 3-Methyl-2-oxobutanoic acid + Thiamin diphosphate <=> 2-Methyl-1-hydroxypropyl-ThPP + CO2 (R07599, EC 1.2.4.4). Catalysed by 2-oxoisovalerate dehydrogenase E1 component subunit alpha: bkdA_1 (I598_1788), bkdA_2 (I598_2171); 2-oxoisovalerate dehydrogenase E1 component subunit beta: bkdB_1 (I598_1787), bkdB_2 (I598_2170).
Links 2-Methyl-1-hydroxypropyl-ThPP + Enzyme N6-(lipoyl)lysine and Thiamin diphosphate + [Dihydrolipoyllysine-residue (2-methylpropanoyl)transferase] S-(2-methylpropanoyl)dihydrolipoyllysine. 2-Methyl-1-hydroxypropyl-ThPP + Enzyme N6-(lipoyl)lysine <=> [Dihydrolipoyllysine-residue (2-methylpropanoyl)transferase] S-(2-methylpropanoyl)dihydrolipoyllysine + Thiamin diphosphate (R07600, EC 1.2.4.4). Catalysed by 2-oxoisovalerate dehydrogenase E1 component subunit alpha: bkdA_1, bkdA_2; 2-oxoisovalerate dehydrogenase E1 component subunit beta: bkdB_1, bkdB_2.
Links Thiamin diphosphate + 4-Methyl-2-oxopentanoate and 3-Methyl-1-hydroxybutyl-ThPP. 4-Methyl-2-oxopentanoate + Thiamin diphosphate <=> 3-Methyl-1-hydroxybutyl-ThPP + CO2 (R07601, EC 1.2.4.4). Catalysed by 2-oxoisovalerate dehydrogenase E1 component subunit alpha: bkdA_1, bkdA_2; 2-oxoisovalerate dehydrogenase E1 component subunit beta: bkdB_1, bkdB_2.
Links 3-Methyl-1-hydroxybutyl-ThPP + Enzyme N6-(lipoyl)lysine and Thiamin diphosphate + [Dihydrolipoyllysine-residue (2-methylpropanoyl)transferase] S-(3-methylbutanoyl)dihydrolipoyllysine. 3-Methyl-1-hydroxybutyl-ThPP + Enzyme N6-(lipoyl)lysine <=> [Dihydrolipoyllysine-residue (2-methylpropanoyl)transferase] S-(3-methylbutanoyl)dihydrolipoyllysine + Thiamin diphosphate (R07602, EC 1.2.4.4). Catalysed by 2-oxoisovalerate dehydrogenase E1 component subunit alpha: bkdA_1, bkdA_2; 2-oxoisovalerate dehydrogenase E1 component subunit beta: bkdB_1, bkdB_2.
Links Thiamin diphosphate + (S)-3-Methyl-2-oxopentanoic acid and 2-Methyl-1-hydroxybutyl-ThPP. (S)-3-Methyl-2-oxopentanoic acid + Thiamin diphosphate <=> 2-Methyl-1-hydroxybutyl-ThPP + CO2 (R07603, EC 1.2.4.4). Catalysed by 2-oxoisovalerate dehydrogenase E1 component subunit alpha: bkdA_1, bkdA_2; 2-oxoisovalerate dehydrogenase E1 component subunit beta: bkdB_1, bkdB_2.
Links 2-Methyl-1-hydroxybutyl-ThPP + Enzyme N6-(lipoyl)lysine and Thiamin diphosphate + [Dihydrolipoyllysine-residue (2-methylpropanoyl)transferase] S-(2-methylbutanoyl)dihydrolipoyllysine. 2-Methyl-1-hydroxybutyl-ThPP + Enzyme N6-(lipoyl)lysine <=> [Dihydrolipoyllysine-residue (2-methylpropanoyl)transferase] S-(2-methylbutanoyl)dihydrolipoyllysine + Thiamin diphosphate (R07604, EC 1.2.4.4). Catalysed by 2-oxoisovalerate dehydrogenase E1 component subunit alpha: bkdA_1, bkdA_2; 2-oxoisovalerate dehydrogenase E1 component subunit beta: bkdB_1, bkdB_2.
[Dihydrolipoyllysine-residue succinyltransferase] S-succinyldihydrolipoyllysine => Succinyl-CoA + Enzyme N6-(dihydrolipoyl)lysine. Succinyl-CoA + Enzyme N6-(dihydrolipoyl)lysine <=> CoA + [Dihydrolipoyllysine-residue succinyltransferase] S-succinyldihydrolipoyllysine (R02570, EC 2.3.1.61). Catalysed by multifunctional 2-oxoglutarate metabolism enzyme: kgd.
(R)-Lipoate => Lipoyl-AMP. ATP + (R)-Lipoate <=> Diphosphate + Lipoyl-AMP (R07770, EC 6.3.1.20). Catalysed by lipoate---protein ligase: lplA (I598_0070).
Octanoic acid => [Lipoyl-carrier protein E2]-N6-octanoyl-L-lysine. ATP + Octanoic acid + Lipoyl-carrier protein E2 <=> [Lipoyl-carrier protein E2]-N6-octanoyl-L-lysine + AMP + Diphosphate (R12429, EC 6.3.1.20). Catalysed by lipoate---protein ligase: lplA.
(R)-Lipoate => Lipoylprotein. ATP + (R)-Lipoate + Glycine cleavage system H <=> Lipoylprotein + AMP + Diphosphate (R12433, EC 6.3.1.20). Catalysed by lipoate---protein ligase: lplA.
Dihydrolipoate => Dihydrolipoyl-AMP. ATP + Dihydrolipoate <=> Dihydrolipoyl-AMP + Diphosphate (R12434). Catalysed by lipoate---protein ligase: lplA.
(R)-Lipoate => Enzyme N6-(lipoyl)lysine. ATP + (R)-Lipoate + Lipoyl-carrier protein E2 <=> Enzyme N6-(lipoyl)lysine + AMP + Diphosphate (R12449, EC 6.3.1.20). Catalysed by lipoate---protein ligase: lplA.

Compounds on the reference map, across all species
CO2; Ammonia; Pyruvate; Acetyl-CoA; 2-Oxoglutarate; Glycine; Thiamin diphosphate; Succinyl-CoA; Tetrahydrofolate; 3-Methyl-2-oxobutanoic acid; 5,10-Methylenetetrahydrofolate; 4-Methyl-2-oxopentanoate; 2-Oxoadipate; Glutaryl-CoA; 2-Methylpropanoyl-CoA; (S)-3-Methyl-2-oxopentanoic acid; [Protein]-S8-aminomethyldihydrolipoyllysine; Octanoyl-CoA; Lipoylprotein; Dihydrolipoate; 3-Methylbutanoyl-CoA; Dihydrolipoylprotein; 2-(alpha-Hydroxyethyl)thiamine diphosphate; 3-Carboxy-1-hydroxypropyl-ThPP; Octanoyl-[acp]; [Dihydrolipoyllysine-residue succinyltransferase] S-glutaryldihydrolipoyllysine; Octanoic acid; Enzyme N6-(lipoyl)lysine; Enzyme N6-(dihydrolipoyl)lysine; 3-Methyl-1-hydroxybutyl-ThPP; [Dihydrolipoyllysine-residue (2-methylpropanoyl)transferase] S-(3-methylbutanoyl)dihydrolipoyllysine; 2-Methyl-1-hydroxypropyl-ThPP; [Dihydrolipoyllysine-residue (2-methylpropanoyl)transferase] S-(2-methylpropanoyl)dihydrolipoyllysine; 2-Methyl-1-hydroxybutyl-ThPP; [Dihydrolipoyllysine-residue (2-methylpropanoyl)transferase] S-(2-methylbutanoyl)dihydrolipoyllysine; (S)-2-Methylbutanoyl-CoA; Lipoyl-AMP; (R)-Lipoate; [Dihydrolipoyllysine-residue succinyltransferase] S-succinyldihydrolipoyllysine; [Dihydrolipoyllysine-residue acetyltransferase] S-acetyldihydrolipoyllysine; [Glycine cleavage system H]-N6-octanoyl-L-lysine; [Lipoyl-carrier protein E2]-N6-octanoyl-L-lysine; Dihydrolipoyl-AMP; 4-Carboxy-1-hydroxybutyryl-ThPP

Name of this pathway: Lipoic acid metabolism - Isoptericola dokdonensis
KEGG pathway ido00785
Class: Metabolism > Metabolism of cofactors and vitamins

Modules complete in this genome
Glycine cleavage system (M00621)
Pyruvate oxidation, pyruvate => acetyl-CoA (M00307)
Lipoic acid biosynthesis, plants and bacteria, octanoyl-ACP => dihydrolipoyl-E2/H (M00881)

Related pathways
Citrate cycle (TCA cycle); Fatty acid biosynthesis; Glycine, serine and threonine metabolism; Valine, leucine and isoleucine degradation; Lysine degradation; Pyruvate metabolism
